AGORA2 Jonquetella anthropi DSM 22815: genome-scale metabolic model of Jonquetella anthropi DSM 22815 (version 2.01)
AGORA2 reconstructs the metabolism of human-associated microbes: drafts from KBase/ModelSEED refined with the DEMETER pipeline (Heinken et al. 2023, PMID 36658342).

The model has 1037 reactions, 1024 metabolites and 373 genes. Metabolites by compartment: cytoplasm 768, extracellular 128, periplasm 128.
Reactions are grouped by the subsystem they have in other AGORA2 strains.

Subsystems (reactions, genes):
- Transport, periplasmatic: 259, 0
- Exchange/demand reaction: 135, 99
- Glycerophospholipid metabolism: 122, 14
- Fatty acid synthesis: 88, 6
- Nucleotide interconversion: 32, 14
- Lipopolysaccharide biosynthesis: 30, 11
- Cell wall biosynthesis: 28, 15
- Vitamin B12 metabolism: 24, 12
- Glycolysis/gluconeogenesis: 18, 14
- Peptide metabolism: 18, 4
- Citric acid cycle: 16, 9
- Arginine and proline metabolism: 14, 14
- Terpenoid backbone biosynthesis: 14, 8
- Valine, leucine, and isoleucine metabolism: 12, 4
- Folate metabolism: 12, 8
- Ubiquinone and other terpenoid-quinone biosynthesis: 12, 0
- Glycine, serine, alanine, and threonine metabolism: 12, 16
- Purine synthesis: 11, 11
- Pyrimidine synthesis: 11, 12
- Pyruvate metabolism: 10, 8
- Vitamin B2 metabolism: 10, 7
- Pentose phosphate pathway: 10, 10
- Fatty acid oxidation: 9, 5
- NAD metabolism: 9, 7
- Purine catabolism: 8, 6
- CoA synthesis: 8, 6
- Methionine and cysteine metabolism: 7, 8
- Aminosugar metabolism: 7, 6
- Pyrimidine catabolism: 6, 5
- Propanoate metabolism: 5, 5
- Butanoate metabolism: 5, 6
- Glutamate metabolism: 5, 5
- Glutathione metabolism: 4, 6
- Alanine and aspartate metabolism: 4, 6
- Heme synthesis: 4, 4
- Lysine metabolism: 4, 5
- Cholesterol metabolism: 4, 3
- Histidine metabolism: 4, 4
- Thiamine metabolism: 4, 3
- Vitamin B6 metabolism: 3, 3
- Nucleotide salvage pathway: 3, 4
- Phenylalanine metabolism: 3, 1
- Tyrosine metabolism: 3, 5
- Aminobenzoate degradation: 2, 2
- Biotin metabolism: 2, 2
- Nucleotide sugar metabolism: 2, 0
- Urea cycle: 2, 1
- Unassigned: 2, 4
- Glyoxylate and dicarboxylate metabolism: 2, 1
- Pentose and glucuronate interconversions: 1, 1
- Tryptophan metabolism: 1, 1
- Drug metabolism: 1, 0
- Respiration: 1, 0
- Transport, extracellular: 1, 0
- Benzoate degradation: 1, 1
- Galactose metabolism: 1, 0
- tRNA Charging: 1, 1
- Miscellaneous: 1, 0
- Biosynthesis of siderophore group nonribosomal peptides: 1, 1
- Inositol phosphate metabolism: 1, 1
- Lipoate metabolism: 1, 1
- Selenoamino acid metabolism: 1, 1
- Naphthalene degradation: 1, 1
- ROS detoxification: 1, 2
- Others: 1, 1
- Sulfur metabolism: 1, 2
- Reactions with no subsystem: 1, 0